Haus7
Organism: Mus musculus (translated from human by orthology)
Evidence: text mining, prediction, high-throughput screens or automatic expansion of pathway diagrams; not curated as such by hand
Identifier: Q8BKT8
Protein name: HAUS augmin-like complex subunit 7

Text-mined or predicted regulation:
- Transcription factors without a cited paper, each regulates transcription of Haus7: Cebpa, E2f1, E2f4, Egr1, Fos, Gata2, Hnf4a, Mitf, Tfap2c [PAZAR, DoRothEA confidence D]